Organism: Suricata suricatta. Proteins placed by automatic annotation (unreviewed entries).

Sub-pathway: sn-glycerol 3-phosphate from glycerol
Step 1 of 1: glycerol kinase (EC 2.7.1.30). Genes: GK5 (A0A673TK23)
  glycerol + ATP = sn-glycerol 3-phosphate + ADP + H(+) [RHEA:21644]

Not placed at a step:
Other members. Genes: GK5 (A0A673TC56), ENSSSUG00005012606.1 (A0A673UDB0), GK (A0A673URQ7)

Pathway: glycerol degradation via glycerol kinase pathway (polyol metabolism) in Suricata suricatta.
